Pathway: Glycolysis / Gluconeogenesis - Mycobacterium simiae
KEGG pathway msim00010
Organism: Mycobacterium simiae (Prokaryotes > Bacteria > Actinomycetota > Mycobacterium)
Genes are placed on KEGG's reference pathway by orthology. The organism may not use every step.
Class: Metabolism > Carbohydrate metabolism

[Glycolysis (Embden-Meyerhof pathway), glucose => pyruvate (module M00001, complete in this genome)]
(1) alpha-D-Glucose => alpha-D-Glucose 6-phosphate. ATP + alpha-D-Glucose <=> ADP + alpha-D-Glucose 6-phosphate (R01786, EC 2.7.1.2). Catalysed by glucokinase: MSIM_16360. Alternatively: Polyphosphate + alpha-D-Glucose <=> Polyphosphate + alpha-D-Glucose 6-phosphate (R02189, EC 2.7.1.63). Catalysed by polyphosphate glucokinase: ppgK (MSIM_04990).
(2) alpha-D-Glucose 6-phosphate <=> D-Fructose 6-phosphate (R13199, EC 5.3.1.9). Catalysed by glucose-6-phosphate isomerase: pgi (MSIM_34670).
(3) D-Fructose 6-phosphate => D-Fructose 1,6-bisphosphate. ATP + D-Fructose 6-phosphate <=> ADP + D-Fructose 1,6-bisphosphate (R00756, EC 2.7.1.11). Catalysed by ATP-dependent phosphofructokinase / diphosphate-dependent phosphofructokinase: pfkA (MSIM_08380).
(4) D-Fructose 1,6-bisphosphate <=> Glycerone phosphate + D-Glyceraldehyde 3-phosphate (R01068, EC 4.1.2.13). Catalysed by fructose-bisphosphate aldolase, class I: MSIM_23370; fructose-bisphosphate aldolase, class II: fba (MSIM_18880).
(5) Glycerone phosphate <=> D-Glyceraldehyde 3-phosphate. D-Glyceraldehyde 3-phosphate <=> Glycerone phosphate (R01015, EC 5.3.1.1). Catalysed by triosephosphate isomerase (TIM): tpiA (MSIM_02390).
(6) D-Glyceraldehyde 3-phosphate <=> 3-Phospho-D-glyceroyl phosphate. D-Glyceraldehyde 3-phosphate + Orthophosphate + NAD+ <=> 3-Phospho-D-glyceroyl phosphate + NADH + H+ (R01061, EC 1.2.1.12). Catalysed by glyceraldehyde 3-phosphate dehydrogenase (phosphorylating): gap (MSIM_02410).
(7) 3-Phospho-D-glyceroyl phosphate <=> 3-Phospho-D-glycerate. ATP + 3-Phospho-D-glycerate <=> ADP + 3-Phospho-D-glyceroyl phosphate (R01512, EC 2.7.2.3). Catalysed by phosphoglycerate kinase: pgk (MSIM_02400).
(8) 3-Phospho-D-glycerate <=> 2-Phospho-D-glycerate. 2-Phospho-D-glycerate <=> 3-Phospho-D-glycerate (R01518, EC 5.4.2.11). Catalysed by 2,3-bisphosphoglycerate-dependent phosphoglycerate mutase: gpmA (MSIM_17650).
(9) 2-Phospho-D-glycerate <=> Phosphoenolpyruvate. 2-Phospho-D-glycerate <=> Phosphoenolpyruvate + H2O (R00658, EC 4.2.1.11). Catalysed by enolase 1/2/3: eno (MSIM_36760).
(10) Phosphoenolpyruvate => Pyruvate. ATP + Pyruvate <=> ADP + Phosphoenolpyruvate (R00200, EC 2.7.1.40). Catalysed by pyruvate kinase: pykA (MSIM_00810), MSIM_06140.

[Gluconeogenesis, oxaloacetate => fructose-6P (module M00003, complete in this genome)]
(1) Oxaloacetate => Phosphoenolpyruvate. GTP + Oxaloacetate <=> GDP + Phosphoenolpyruvate + CO2 (R00431, EC 4.1.1.32). Catalysed by phosphoenolpyruvate carboxykinase (GTP): pckG (MSIM_20740). Alternatively: ITP + Oxaloacetate <=> IDP + Phosphoenolpyruvate + CO2 (R00726, EC 4.1.1.32). Catalysed by phosphoenolpyruvate carboxykinase (GTP): pckG.
(2) Phosphoenolpyruvate <=> 2-Phospho-D-glycerate. Reaction R00658 (eno), as in step 9 of module M00001.
(3) 2-Phospho-D-glycerate <=> 3-Phospho-D-glycerate. Reaction R01518 (gpmA), as in step 8 of module M00001.
(4) 3-Phospho-D-glycerate <=> 3-Phospho-D-glyceroyl phosphate. Reaction R01512 (pgk), as in step 7 of module M00001.
(5) 3-Phospho-D-glyceroyl phosphate <=> D-Glyceraldehyde 3-phosphate. Reaction R01061 (gap), as in step 6 of module M00001.
(6) D-Glyceraldehyde 3-phosphate <=> Glycerone phosphate. Reaction R01015 (tpiA), as in step 5 of module M00001.
(7) Glycerone phosphate + D-Glyceraldehyde 3-phosphate <=> D-Fructose 1,6-bisphosphate. Reaction R01068 (MSIM_23370, fba), as in step 4 of module M00001.
(8) D-Fructose 1,6-bisphosphate => D-Fructose 6-phosphate. D-Fructose 1,6-bisphosphate + H2O <=> D-Fructose 6-phosphate + Orthophosphate (R00762, EC 3.1.3.11). Catalysed by fructose-1,6-bisphosphatase II: glpX (MSIM_37350); fructose-bisphosphatase: gpm2 (MSIM_12270).

[Pyruvate oxidation, pyruvate => acetyl-CoA (module M00307, complete in this genome)]
(1) Pyruvate + Thiamin diphosphate => 2-(alpha-Hydroxyethyl)thiamine diphosphate. Pyruvate + Thiamin diphosphate <=> 2-(alpha-Hydroxyethyl)thiamine diphosphate + CO2 (R00014, EC 1.2.4.1). Catalysed by pyruvate dehydrogenase E1 component: MSIM_07830, aceE (MSIM_45200).
(2) 2-(alpha-Hydroxyethyl)thiamine diphosphate + Enzyme N6-(lipoyl)lysine <=> [Dihydrolipoyllysine-residue acetyltransferase] S-acetyldihydrolipoyllysine + Thiamin diphosphate (R03270, EC 1.2.4.1). Catalysed by pyruvate dehydrogenase E1 component: MSIM_07830, aceE.
(3) [Dihydrolipoyllysine-residue acetyltransferase] S-acetyldihydrolipoyllysine <=> Acetyl-CoA + Enzyme N6-(dihydrolipoyl)lysine. Acetyl-CoA + Enzyme N6-(dihydrolipoyl)lysine <=> CoA + [Dihydrolipoyllysine-residue acetyltransferase] S-acetyldihydrolipoyllysine (R02569, EC 2.3.1.12). Catalysed by pyruvate dehydrogenase E2 component (dihydrolipoyllysine-residue acetyltransferase): MSIM_45660.
- Alternative to steps 1-3: Pyruvate => Acetyl-CoA. Pyruvate + CoA + NAD+ <=> Acetyl-CoA + CO2 + NADH + H+ (R00209, EC 1.2.1.104). Catalysed by pyruvate dehydrogenase E1 component: MSIM_07830, aceE; dihydrolipoyl dehydrogenase: lpdC (MSIM_17890); pyruvate dehydrogenase E2 component (dihydrolipoyllysine-residue acetyltransferase): MSIM_45660. Alternatively: 2 Reduced ferredoxin + Acetyl-CoA + CO2 + 2 H+ <=> 2 Oxidized ferredoxin + Pyruvate + CoA (R01196, EC 1.2.7.11). Catalysed by 2-oxoglutarate/2-oxoacid ferredoxin oxidoreductase subunit alpha: korA (MSIM_41720); 2-oxoglutarate/2-oxoacid ferredoxin oxidoreductase subunit beta: korB (MSIM_41730).
(4) Enzyme N6-(dihydrolipoyl)lysine <=> Enzyme N6-(lipoyl)lysine. Enzyme N6-(dihydrolipoyl)lysine + NAD+ <=> Enzyme N6-(lipoyl)lysine + NADH + H+ (R07618, EC 1.8.1.4). Catalysed by dihydrolipoyl dehydrogenase: lpdC.

[Further reactions]
- alpha-D-Glucose <=> beta-D-Glucose (R01602, EC 5.1.3.3). Catalysed by aldose 1-epimerase: MSIM_19140.
- beta-D-Glucose => beta-D-Glucose 6-phosphate. ATP + beta-D-Glucose <=> ADP + beta-D-Glucose 6-phosphate (R01600, EC 2.7.1.2). Catalysed by glucokinase: MSIM_16360.
- beta-D-Glucose => beta-D-Glucose 6-phosphate. Polyphosphate + beta-D-Glucose <=> Polyphosphate + beta-D-Glucose 6-phosphate (R02187, EC 2.7.1.63). Catalysed by polyphosphate glucokinase: ppgK.
- alpha-D-Glucose 6-phosphate <=> beta-D-Glucose 6-phosphate (R02739, EC 5.3.1.9). Catalysed by glucose-6-phosphate isomerase: pgi.
- alpha-D-Glucose 6-phosphate <=> beta-D-Fructose 6-phosphate (R02740, EC 5.3.1.9). Catalysed by glucose-6-phosphate isomerase: pgi.
- D-Fructose 6-phosphate <=> D-Fructose 1,6-bisphosphate. Diphosphate + D-Fructose 6-phosphate <=> Orthophosphate + D-Fructose 1,6-bisphosphate (R00764, EC 2.7.1.90). Catalysed by ATP-dependent phosphofructokinase / diphosphate-dependent phosphofructokinase: pfkA.
- Pyruvate <=> Phosphoenolpyruvate. ATP + Pyruvate + Orthophosphate <=> AMP + Phosphoenolpyruvate + Diphosphate (R00206, EC 2.7.9.1). Catalysed by pyruvate, orthophosphate dikinase: ppdK (MSIM_37650).
- Acetate => Acetyl-CoA. ATP + Acetate + CoA <=> AMP + Diphosphate + Acetyl-CoA (R00235, EC 6.2.1.1). Catalysed by acetyl-CoA synthetase: acsA (MSIM_28060).
- Acetaldehyde <=> Acetate. Acetaldehyde + NAD+ + H2O <=> Acetate + NADH + H+ (R00710, EC 1.2.1.3). Catalysed by aldehyde dehydrogenase (NAD+): MSIM_10390, MSIM_20520, MSIM_21740, MSIM_22290, aldA_1 (MSIM_30250), MSIM_35080, aldA_2 (MSIM_35440), MSIM_37920, MSIM_38480, MSIM_40940, MSIM_43510.
- Acetaldehyde <=> Acetate. Acetaldehyde + NADP+ + H2O <=> Acetate + NADPH + H+ (R00711, EC 1.2.1.-). Catalysed by aldehyde dehydrogenase: MSIM_17940.
- Ethanol <=> Acetaldehyde. Ethanol + NADP+ <=> Acetaldehyde + NADPH + H+ (R00746, EC 1.1.1.2). Catalysed by alcohol dehydrogenase (NADP+): adhC (MSIM_08880).
- Ethanol <=> Acetaldehyde. Ethanol + NAD+ <=> Acetaldehyde + NADH + H+ (R00754, EC 1.1.1.1). Catalysed by S-(hydroxymethyl)glutathione dehydrogenase / alcohol dehydrogenase: adhB (MSIM_30180); alcohol dehydrogenase, propanol-preferring: MSIM_09660, adhA (MSIM_51380).
- D-Glucose 1-phosphate <=> alpha-D-Glucose 6-phosphate (R00959, EC 5.4.2.2). Catalysed by phosphoglucomutase: pgmA (MSIM_09910).

[Modules complete in this genome]
- Glycolysis, core module involving three-carbon compounds (M00002)
- Gluconeogenesis, oxaloacetate => fructose-6P (M00003)
- Glycolysis (Embden-Meyerhof pathway), glucose => pyruvate (M00001)
- Pyruvate oxidation, pyruvate => acetyl-CoA (M00307)
